Arginine and proline metabolism - Paenibacillus ihbetae
KEGG pathway pib00330
Organism: Paenibacillus ihbetae (Prokaryotes > Bacteria > Bacilli > Paenibacillus)
The steps and any description are KEGG's general ones. This genome's genes are matched to them by orthology.
Only part of this genome's gene assignments is listed here.
Class: Metabolism > Amino acid metabolism

## Polyamine biosynthesis, arginine => agmatine => putrescine => spermidine (module M00133, complete in this genome)
(1) L-Arginine => Agmatine. L-Arginine <=> Agmatine + CO2 (R00566, EC 4.1.1.19). Catalysed by arginine decarboxylase: BBD41_05420.
(2) Agmatine => Putrescine. Agmatine + H2O <=> Putrescine + Urea (R01157, EC 3.5.3.11). Catalysed by agmatinase: BBD41_13705.
(3) New starting compound: S-Adenosyl-L-methionine => S-Adenosylmethioninamine. S-Adenosyl-L-methionine + H+ <=> S-Adenosylmethioninamine + CO2 (R00178, EC 4.1.1.50). Catalysed by S-adenosylmethionine decarboxylase: BBD41_07330, BBD41_20100.
(4) S-Adenosylmethioninamine + Putrescine => Spermidine. S-Adenosylmethioninamine + Putrescine <=> 5'-Methylthioadenosine + Spermidine (R01920, EC 2.5.1.16). Catalysed by spermidine synthase: BBD41_13710.

## Proline metabolism (module M00972, complete in this genome)
(1) L-Ornithine <=> L-Glutamate 5-semialdehyde. L-Ornithine + 2-Oxoglutarate <=> L-Glutamate 5-semialdehyde + L-Glutamate (R00667, EC 2.6.1.13). Catalysed by ornithine--oxo-acid transaminase: BBD41_05060.
(2) L-Glutamate 5-semialdehyde <=> (S)-1-Pyrroline-5-carboxylate. L-Glutamate 5-semialdehyde <=> (S)-1-Pyrroline-5-carboxylate + H2O (R03314). Non-enzymatic.
(3) (S)-1-Pyrroline-5-carboxylate <=> L-Proline. L-Proline + NAD+ <=> (S)-1-Pyrroline-5-carboxylate + NADH + H+ (R01248, EC 1.5.1.2). Catalysed by pyrroline-5-carboxylate reductase: BBD41_03785. Alternatively: L-Proline + NADP+ <=> (S)-1-Pyrroline-5-carboxylate + NADPH + H+ (R01251, EC 1.5.1.2). Catalysed by pyrroline-5-carboxylate reductase: BBD41_03785.
(4) L-Proline => (S)-1-Pyrroline-5-carboxylate. L-Proline + Quinone <=> (S)-1-Pyrroline-5-carboxylate + Hydroquinone (R01253, EC 1.5.5.2). Catalysed by proline dehydrogenase: BBD41_12470, BBD41_21550, BBD41_28180.

## Proline biosynthesis, glutamate => proline (module M00015, complete in this genome)
(1) L-Glutamate => L-Glutamyl 5-phosphate. ATP + L-Glutamate <=> ADP + L-Glutamyl 5-phosphate (R00239, EC 2.7.2.11). Catalysed by glutamate 5-kinase: BBD41_03775.
(2) L-Glutamyl 5-phosphate => L-Glutamate 5-semialdehyde. L-Glutamate 5-semialdehyde + Orthophosphate + NADP+ <=> L-Glutamyl 5-phosphate + NADPH + H+ (R03313, EC 1.2.1.41). Catalysed by glutamate-5-semialdehyde dehydrogenase: BBD41_03780.
(3) L-Glutamate 5-semialdehyde <=> (S)-1-Pyrroline-5-carboxylate. L-Glutamate 5-semialdehyde <=> (S)-1-Pyrroline-5-carboxylate + H2O (R03314). Non-enzymatic.
(4) (S)-1-Pyrroline-5-carboxylate <=> L-Proline. Reaction R01251 (BBD41_03785), as in step 3 of module M00972.

## GABA biosynthesis, eukaryotes, putrescine => GABA (module M00135, complete in this genome)
(1) Putrescine => N-Acetylputrescine. Reaction R01156.
(2) N-Acetylputrescine => N4-Acetylaminobutanal. N-Acetylputrescine + H2O + Oxygen <=> N4-Acetylaminobutanal + Ammonia + Hydrogen peroxide (R04025, EC 1.4.3.4). Catalysed by monoamine oxidase: BBD41_28780.
(3) N4-Acetylaminobutanal => 4-Acetamidobutanoate. N4-Acetylaminobutanal + NAD+ + H2O <=> 4-Acetamidobutanoate + NADH + H+ (R05050, EC 1.2.1.3). Catalysed by aldehyde dehydrogenase (NAD+): BBD41_18980.
(4) 4-Acetamidobutanoate => 4-Aminobutanoate. Reaction R01987.

## Further reactions
  L-Glutamate 5-semialdehyde => L-Glutamate. L-Glutamate 5-semialdehyde + NADP+ + H2O <=> L-Glutamate + NADPH + H+ (R13148, EC 1.2.1.88). Catalysed by 1-pyrroline-5-carboxylate dehydrogenase: BBD41_21555.
  L-Arginine => L-Ornithine. L-Arginine + H2O <=> L-Ornithine + Urea (R00551, EC 3.5.3.1). Catalysed by arginase: BBD41_05055, BBD41_10170.
  N(omega)-Hydroxyarginine => Nitric oxide. 2 N(omega)-Hydroxyarginine + Reduced flavodoxin + 2 Oxygen <=> 2 L-Citrulline + 2 Nitric oxide + Oxidized flavodoxin + 2 H2O (R11713, EC 1.14.14.47). Catalysed by nitric-oxide synthase, bacterial: BBD41_00125.
  4-Guanidinobutanamide => 4-Guanidinobutanoate. 4-Guanidinobutanamide + H2O <=> 4-Guanidinobutanoate + Ammonia (R03180, EC 3.5.1.4). Catalysed by amidase: BBD41_26050.
  L-Arginine => N(omega)-Hydroxyarginine. 2 L-Arginine + 2 Reduced flavodoxin + 2 Oxygen <=> 2 N(omega)-Hydroxyarginine + 2 Oxidized flavodoxin + 2 H2O (R11712, EC 1.14.14.47). Catalysed by nitric-oxide synthase, bacterial: BBD41_00125.
  4-Aminobutyraldehyde => 4-Aminobutanoate. 4-Aminobutyraldehyde + NADP+ + H2O <=> 4-Aminobutanoate + NADPH + H+ (R01986, EC 1.2.1.3). Catalysed by aldehyde dehydrogenase (NAD+): BBD41_18980.
  4-Aminobutyraldehyde => 4-Aminobutanoate. 4-Aminobutyraldehyde + NAD+ + H2O <=> 4-Aminobutanoate + NADH + H+ (R02549, EC 1.2.1.3). Catalysed by aldehyde dehydrogenase (NAD+): BBD41_18980.
  Putrescine => N-Acetylputrescine. Acetyl-CoA + Putrescine <=> CoA + N-Acetylputrescine (R01154, EC 2.3.1.57). Catalysed by diamine N-acetyltransferase: BBD41_02325, BBD41_22950, BBD41_23560, BBD41_28225.
  Creatinine <=> Creatine. Creatinine + H2O <=> Creatine (R01884, EC 3.5.2.10). Catalysed by creatinine amidohydrolase: BBD41_00880.
  Creatinine => N-Methylhydantoin. Creatinine + H2O <=> N-Methylhydantoin + Ammonia (R02922, EC 3.5.4.21). Catalysed by cytosine/creatinine deaminase: BBD41_28440.
  L-Glutamate 5-semialdehyde => L-Glutamate. L-Glutamate 5-semialdehyde + NAD+ + H2O <=> L-Glutamate + NADH + H+ (R00245, EC 1.2.1.88). Catalysed by 1-pyrroline-5-carboxylate dehydrogenase: BBD41_21555.
  (S)-1-Pyrroline-5-carboxylate => L-Glutamate. (S)-1-Pyrroline-5-carboxylate + NAD+ + 2 H2O <=> L-Glutamate + NADH + H+ (R00707, EC 1.2.1.88). Catalysed by 1-pyrroline-5-carboxylate dehydrogenase: BBD41_21555.
  L-1-Pyrroline-3-hydroxy-5-carboxylate => Hydroxyproline. Hydroxyproline + NAD+ <=> L-1-Pyrroline-3-hydroxy-5-carboxylate + NADH + H+ (R03291, EC 1.5.1.2). Catalysed by pyrroline-5-carboxylate reductase: BBD41_03785.
  L-1-Pyrroline-3-hydroxy-5-carboxylate => Hydroxyproline. Hydroxyproline + NADP+ <=> L-1-Pyrroline-3-hydroxy-5-carboxylate + NADPH + H+ (R03293, EC 1.5.1.2). Catalysed by pyrroline-5-carboxylate reductase: BBD41_03785.
  L-4-Hydroxyglutamate semialdehyde => L-erythro-4-Hydroxyglutamate. L-erythro-4-Hydroxyglutamate + NADH + H+ <=> L-4-Hydroxyglutamate semialdehyde + NAD+ + H2O (R05051, EC 1.2.1.88). Catalysed by 1-pyrroline-5-carboxylate dehydrogenase: BBD41_21555.
  L-1-Pyrroline-3-hydroxy-5-carboxylate => L-erythro-4-Hydroxyglutamate. L-1-Pyrroline-3-hydroxy-5-carboxylate + NAD+ + 2 H2O <=> L-erythro-4-Hydroxyglutamate + NADH + H+ (R04444, EC 1.2.1.88). Catalysed by 1-pyrroline-5-carboxylate dehydrogenase: BBD41_21555.
  L-1-Pyrroline-3-hydroxy-5-carboxylate => L-erythro-4-Hydroxyglutamate. L-1-Pyrroline-3-hydroxy-5-carboxylate + NADP+ + 2 H2O <=> L-erythro-4-Hydroxyglutamate + NADPH + H+ (R04445, EC 1.2.1.88). Catalysed by 1-pyrroline-5-carboxylate dehydrogenase: BBD41_21555.
  Peptide => L-Proline. Peptide + H2O <=> L-Proline + Peptide (R00135, EC 3.4.11.5). Catalysed by proline iminopeptidase: BBD41_13040, BBD41_23530.

## Modules complete in this genome
  Polyamine biosynthesis, arginine => agmatine => putrescine => spermidine (M00133)
  GABA biosynthesis, eukaryotes, putrescine => GABA (M00135)
  Proline biosynthesis, glutamate => proline (M00015)
  Proline degradation, proline => glutamate (M00970)
  Proline metabolism (M00972)
